# O-Antigen nucleotide sugar biosynthesis - Virgibacillus necropolis
KEGG pathway vne00541
Organism: Virgibacillus necropolis (Prokaryotes > Bacteria > Bacilli > Virgibacillus)
Genes are placed on KEGG's reference pathway by orthology. The organism may not use every step.
Class: Metabolism > Glycan biosynthesis and metabolism

## dTDP-L-Rha biosynthesis, Glc-1P => dTDP-L-Rha (module M00793, complete in this genome)
(1) D-Glucose 1-phosphate => dTDP-glucose. dTTP + D-Glucose 1-phosphate <=> Diphosphate + dTDP-glucose (R02328, EC 2.7.7.24). Catalysed by glucose-1-phosphate thymidylyltransferase: rfbA (CFK40_06105).
(2) dTDP-glucose => dTDP-4-oxo-6-deoxy-D-glucose. dTDP-glucose <=> dTDP-4-oxo-6-deoxy-D-glucose + H2O (R06513, EC 4.2.1.46). Catalysed by dTDP-glucose 4,6-dehydratase: rfbB (CFK40_06100).
(3) dTDP-4-oxo-6-deoxy-D-glucose <=> dTDP-4-dehydro-beta-L-rhamnose (R06514, EC 5.1.3.13). Catalysed by dTDP-4-dehydrorhamnose 3,5-epimerase: rfbC (CFK40_10295).
(4) dTDP-4-dehydro-beta-L-rhamnose => dTDP-L-rhamnose. dTDP-L-rhamnose + NADP+ <=> dTDP-4-dehydro-beta-L-rhamnose + NADPH + H+ (R02777, EC 1.1.1.133). Catalysed by dTDP-4-dehydrorhamnose reductase: CFK40_02810.

## UDP-ManNAc3NAcA biosynthesis, UDP-GlcNAc => UDP-ManNAc3NAcA (module M01035, partly present)
(1) UDP-N-acetyl-alpha-D-glucosamine => UDP-N-acetyl-2-amino-2-deoxy-D-glucuronate. UDP-N-acetyl-alpha-D-glucosamine + 2 NAD+ + H2O <=> UDP-N-acetyl-2-amino-2-deoxy-D-glucuronate + 2 NADH + 2 H+ (R00421, EC 1.1.1.136). Catalysed by UDP-N-acetyl-D-glucosamine/UDP-N-acetyl-D-galactosamine dehydrogenase: CFK40_03995.
(2) UDP-N-acetyl-2-amino-2-deoxy-D-glucuronate => UDP-2-acetamido-2-deoxy-alpha-D-ribo-hex-3-uluronate. UDP-N-acetyl-2-amino-2-deoxy-D-glucuronate + NAD+ <=> UDP-2-acetamido-2-deoxy-alpha-D-ribo-hex-3-uluronate + NADH + H+ (R10140, EC 1.1.1.335). Catalysed by UDP-N-acetyl-2-amino-2-deoxyglucuronate dehydrogenase: CFK40_17645.
(3) UDP-2-acetamido-2-deoxy-alpha-D-ribo-hex-3-uluronate => UDP-2-acetamido-3-amino-2,3-dideoxy-alpha-D-glucuronate. Reaction R10141. No gene is listed for this step.
(4) UDP-2-acetamido-3-amino-2,3-dideoxy-alpha-D-glucuronate => UDP-2,3-diacetamido-2,3-dideoxy-alpha-D-glucuronate. Reaction R10100. No gene is listed for this step.
(5) UDP-2,3-diacetamido-2,3-dideoxy-alpha-D-glucuronate <=> UDP-2,3-diacetamido-2,3-dideoxy-alpha-D-mannuronate (R09600, EC 5.1.3.23). Catalysed by UDP-GlcNAc3NAcA epimerase: CFK40_05105.

## Further reactions
  UDP-N-acetyl-alpha-D-glucosamine => UDP-2-acetamido-4-dehydro-2,6-dideoxyglucose. UDP-N-acetyl-alpha-D-glucosamine <=> UDP-2-acetamido-4-dehydro-2,6-dideoxyglucose + H2O (R10266, EC 4.2.1.135). Catalysed by UDP-N-acetylglucosamine 4,6-dehydratase: CFK40_03985, CFK40_13735.
  UDP-N-acetyl-D-galactosamine => UDP-N-acetyl-D-galactosaminuronic acid. UDP-N-acetyl-D-galactosamine + 2 NAD+ + H2O <=> UDP-N-acetyl-D-galactosaminuronic acid + 2 NADH + 2 H+ (R06894, EC 1.1.1.-). Catalysed by UDP-N-acetyl-D-glucosamine/UDP-N-acetyl-D-galactosamine dehydrogenase: CFK40_03995.
  dTDP-4-oxo-6-deoxy-D-glucose => dTDP-4-amino-4,6-dideoxy-D-galactose. dTDP-4-amino-4,6-dideoxy-D-galactose + 2-Oxoglutarate <=> dTDP-4-oxo-6-deoxy-D-glucose + L-Glutamate (R04438, EC 2.6.1.59). Catalysed by dTDP-4-amino-4,6-dideoxygalactose transaminase: CFK40_06080.
  UDP-N-acetyl-alpha-D-glucosamine <=> UDP-N-acetyl-D-mannosamine (R00420, EC 5.1.3.14). Catalysed by UDP-N-acetylglucosamine 2-epimerase (non-hydrolysing): CFK40_03130.
  N-Acetylneuraminate => N-Acetyl-D-mannosamine. N-Acetylneuraminate <=> N-Acetyl-D-mannosamine + Pyruvate (R01811, EC 4.1.3.3). Catalysed by N-acetylneuraminate lyase: CFK40_14540.
  D-Glucose 1-phosphate <=> UDP-glucose. UTP + D-Glucose 1-phosphate <=> Diphosphate + UDP-glucose (R00289, EC 2.7.7.9). Catalysed by UTP--glucose-1-phosphate uridylyltransferase: galU (CFK40_13730).
  N-Acetyl-alpha-D-glucosamine 1-phosphate => UDP-N-acetyl-alpha-D-glucosamine. UTP + N-Acetyl-alpha-D-glucosamine 1-phosphate <=> Diphosphate + UDP-N-acetyl-alpha-D-glucosamine (R00416, EC 2.7.7.23). Catalysed by bifunctional UDP-N-acetylglucosamine pyrophosphorylase / glucosamine-1-phosphate N-acetyltransferase: glmU (CFK40_01355).

## Modules complete in this genome
  dTDP-L-Rha biosynthesis, Glc-1P => dTDP-L-Rha (M00793)
